Abscisic acid biosynthesis

Organism: Oryza glaberrima
Source: Plant Reactome R-OGL-1119374; GO: abscisic acid biosynthetic process (GO:0009688)

Inferred computationally, by protein orthology, from the curated rice pathway; names of forms and residue numbers follow that pathway's proteins.

Part of: ABA biosynthesis and mediated signaling; Abscisic acid homeostasis

Steps in order:

1. 9-cis-epoxycarotenoid dioxygenase
Reaction: 9'-cis-neoxanthin [plastid] + O2 [plastid] -> C25-allenic-apo-aldehyde [plastid] + xanthoxin [cytosol]
Enzyme or catalyst: 9-cis-epoxycarotenoid dioxygenase [plastid], 9-cis-epoxycarotenoid dioxygenase activity (EC 1.13.11.51)
Where:
  C25-allenic-apo-aldehyde = (3S,5R,6R)-3,5-dihydroxy-6,7-didehydro-5,6-dihydro-12'-apo-beta-caroten-12'-al
  xanthoxin = 2-cis,4-trans-xanthoxin
  9-cis-epoxycarotenoid dioxygenase = any of LOC127778892, LOC127756700
Followed by: step 2

2. Xanthoxin dehydrogenase
Reaction: NAD+ + xanthoxin -> H+ + NADH + abscisic aldehyde
Takes place in: cytosol
Enzyme or catalyst: LOC127766755, oxidoreductase activity (EC 1)
Followed by: step 3

3. Abscisic-aldehyde oxidase
Reaction: H2O + O2 + abscisic aldehyde -> ABA + H2O2
Takes place in: cytosol
Enzyme or catalyst: abscisic aldehyde oxidase, aldehyde oxidase activity (EC 1.2.3.1)
Where:
  ABA = (+)-abscisate
  abscisic aldehyde oxidase = any of ORGLA03G0338200, LOC127778799

Participating genes (5): LOC127756700, LOC127766755, LOC127778799, LOC127778892, ORGLA03G0338200